# Starch and sucrose metabolism - Actinomarinicola tropica
KEGG pathway atq00500
Organism: Actinomarinicola tropica (Prokaryotes > Bacteria > Actinomycetota > Actinomarinicola)
Projected from a reference pathway through KEGG orthologs, so not all of it need apply to this organism.
Class: Metabolism > Carbohydrate metabolism

Trehalose biosynthesis, D-glucose-1P => trehalose (module M00565, partly present)
1. D-Glucose 1-phosphate => ADP-glucose. ATP + D-Glucose 1-phosphate <=> Diphosphate + ADP-glucose (R00948, EC 2.7.7.27). Catalysed by glucose-1-phosphate adenylyltransferase: glgC (GH723_15125).
2. ADP-glucose => Amylose. Reaction R02421. No gene is listed for this step.
3. Amylose <=> Starch (R02110, EC 2.4.1.18). Catalysed by 1,4-alpha-glucan branching enzyme: glgB (GH723_15215).
4. Starch => Maltodextrin. Starch + n H2O <=> (n+1) Maltodextrin (R11261, EC 3.2.1.68). Catalysed by isoamylase: glgX (GH723_15030), glgX (GH723_15190).
5. Maltodextrin <=> 1-alpha-D-[(1->4)-alpha-D-Glucosyl](n-1)-alpha-D-glucopyranoside (R01824, EC 5.4.99.15). Catalysed by (1->4)-alpha-D-glucan 1-alpha-D-glucosylmutase: treY (GH723_15025).
6. 1-alpha-D-[(1->4)-alpha-D-Glucosyl](n-1)-alpha-D-glucopyranoside => alpha,alpha-Trehalose. 1-alpha-D-[(1->4)-alpha-D-Glucosyl](n-1)-alpha-D-glucopyranoside + H2O <=> alpha,alpha-Trehalose + Maltodextrin (R11256, EC 3.2.1.141). Catalysed by maltooligosyltrehalose trehalohydrolase: treZ (GH723_15020).

Further reactions
D-Glucose 1-phosphate => UDP-glucose. UTP + D-Glucose 1-phosphate <=> Diphosphate + UDP-glucose (R00289, EC 2.7.7.9). Catalysed by UTP--glucose-1-phosphate uridylyltransferase: galU (GH723_13865).
Starch => D-Glucose 1-phosphate. Starch + Orthophosphate <=> Amylose + D-Glucose 1-phosphate (R02111, EC 2.4.1.1). Catalysed by glycogen phosphorylase: glgP (GH723_15080); 4-alpha-glucanotransferase: GH723_15220; glycogen debranching enzyme: GH723_02820.
D-Glucose => D-Glucose 6-phosphate. ATP + D-Glucose <=> ADP + D-Glucose 6-phosphate (R00299, EC 2.7.1.2). Catalysed by glucokinase: GH723_01915, GH723_10885, GH723_10975.
D-Glucose 6-phosphate <=> D-Fructose 6-phosphate (R00771, EC 5.3.1.9). Catalysed by glucose-6-phosphate isomerase: GH723_14375; glucose/mannose-6-phosphate isomerase: GH723_12220.
UDP-glucose + D-Glucose 6-phosphate => alpha,alpha'-Trehalose 6-phosphate. UDP-glucose + alpha-D-Glucose 6-phosphate <=> UDP + alpha,alpha'-Trehalose 6-phosphate (R02737, EC 2.4.1.15). Catalysed by trehalose 6-phosphate synthase: GH723_10055.
alpha,alpha'-Trehalose 6-phosphate => alpha,alpha-Trehalose. alpha,alpha'-Trehalose 6-phosphate + H2O <=> alpha,alpha-Trehalose + Orthophosphate (R02778, EC 3.1.3.12). Catalysed by trehalose 6-phosphate phosphatase: otsB (GH723_10050).
D-Glucose 1-phosphate + ADP-glucose => alpha-Maltose 1-phosphate. ADP-glucose + D-Glucose 1-phosphate <=> ADP + alpha-Maltose 1-phosphate (R11530, EC 2.4.1.342). Catalysed by alpha-maltose-1-phosphate synthase: glgA (GH723_15120).
alpha-Maltose 1-phosphate => Amylose. alpha-Maltose 1-phosphate + Amylose(n) <=> Orthophosphate + Amylose(n+2) (R09994, EC 2.4.99.16). Catalysed by starch synthase (maltosyl-transferring): GH723_15230.
Cellobiose => D-Glucose. Cellobiose + H2O <=> 2 D-Glucose (R00306, EC 3.2.1.21). Catalysed by beta-glucosidase: GH723_17355; beta-glucosidase: GH723_04890, GH723_07615.
Cellodextrin => Cellobiose + D-Glucose. Cellodextrin + (n-2) H2O <=> (n-2) D-Glucose + Cellobiose (R02887, EC 3.2.1.21). Catalysed by beta-glucosidase: GH723_17355; beta-glucosidase: GH723_04890, GH723_07615.
Starch <=> Dextrin + Maltose (R02112, EC 3.2.1.1). Catalysed by maltose alpha-D-glucosyltransferase / alpha-amylase: treS (GH723_15225).
Maltose => D-Glucose. Maltose + H2O <=> 2 D-Glucose (R00028, EC 3.2.1.20). Catalysed by alpha-glucosidase: GH723_07620.
Maltose <=> alpha,alpha-Trehalose (R01557, EC 5.4.99.16). Catalysed by maltose alpha-D-glucosyltransferase / alpha-amylase: treS.
Maltose => D-Glucose + Amylose. Amylose + n D-Glucose <=> n Maltose (R05196, EC 2.4.1.25). Catalysed by 4-alpha-glucanotransferase: GH723_15220.
Maltodextrin => Maltose. Maltodextrin + H2O <=> Maltose (R11262, EC 3.2.1.1). Catalysed by maltose alpha-D-glucosyltransferase / alpha-amylase: treS.
Sucrose => D-Glucose + D-Fructose. Sucrose + H2O <=> D-Fructose + D-Glucose (R00801, EC 3.2.1.20). Catalysed by alpha-glucosidase: GH723_07620.
beta-D-Glucoside => D-Glucose. beta-D-Glucoside + H2O <=> D-Glucose + ROH (R03527, EC 3.2.1.21). Catalysed by beta-glucosidase: GH723_17355; beta-glucosidase: GH723_04890, GH723_07615.
